HSF A4A targets
Arabidopsis thaliana, PlantRegMap

Transcription factor gene: AT4G18880
Family: HSF
Product: heat shock transcription factor A4A
Method: promoter motif matches that lie in conserved elements or pass the FunTFBS conservation filter

Targets with a functional binding site (FunTFBS) (36):
AR192, AT-HSFB2B, AT1G07400, AT1G14200, AT1G14205, AT1G26270, AT1G66080, AT1G71000, AT2G02750, AT2G29500, AT2G33735, AT2G46787, AT2G47950, AT3G12050, AT3G53830, AT4G38060, AT5G25930, AT5G51440, BOB1, BZIP28, CAD5, cpHsc70-1, CPN60A, CUTA, DIP2,
ERF71, EYE, ftsh4, HSFA2, HSFA7A, HSP60, MTHSC70-2, MYB7, SUVH5, TOPP1, UBC2

Targets with a motif in a conserved element (147):
AT5G35740, AT2G26110, AT5G52540, ABP1, AT1G05562, NRT1:2, AT5G14460, AT5G18970, bHLH071, BSM, AT5G06550, AT2G47200, INO80, AT1G11100, AT3G06125, BIOF, FIB, AT1G22110, HSP81-3, AT1G07500, TPR5, TEX1, CHL-CPN10, PBG1, EPF2,
BI1, AT1G11765, COBL2, MYB4, AT1G65220, Hsp70-15, AT2G12280, BPC4, CUL2, AT2G04845, AT1G73040, HSF4, D2HGDH, AT2G44120, PP2-A1, AT4G14270, SRPK4, SYTD, U60.2F, HSP17.4, AT3G55573, COS1, CPN20, AT3G02500, AT5G49555,
VIN3, RHL2, AT4G12980, AT2G41080, PFK7, HSFB2A, ftsh10, AT4G32130, AT3G10439, DRB4, AT2G47630, AT3G49720, AT2G20940, UBC1, AT5G01440, AT4G17585, AT1G03070, LDL1, AT4G31810, AT5G02811, AT5G09655, AT5G66500, AT1G48570, AT5G04840, AT1G26208,
RNR1, AT3G25013, AT1G26660, SR45a, ENP, AT2G47210, ATAF1, AT1G30660, AT2G35360, PWP2, MIR167a, CAD3, AT5G57250, EIF3E, EPR1, SOB3, MAC5B, AT4G31150, AT5G23110, AT5G41950, ABCB9, AT4G34290, CAD2, AT5G58480, AGO1,
AT4G36988, APC7, AT3G45440, DREB2A, AT5G56140, AT1G35880, MAC5A, AT3G12030, AT2G36030, EHB1, AT2G40290, AT1G22270, AT5G18475, AT3G03610, AT3G48220, AT5G54165, MIR157b, AT1G31335, GSTF7, SGT1A, AT1G21550, AT3G27880, MIR156h, AT3G09440, PUM12,
AT5G04610, AT1G03040, PRR7, AT3G16610, FC2, AT2G39920, AT2G36571, AT1G58170, AT1G03150, CTF18, HD2C, AT2G48130, AT2G12200, STV1, AT4G10110, GolS1, EDA4, AT1G07330, AT5G03460, AT1G04570, AT2G38600, AT2G20950
